Polypeptide chain elongation in Asanoa ishikariensis

Class: Protein biosynthesis. Proteins placed by automatic annotation (unreviewed entries).

Other members. Genes: efp (SAMN05421684_4832, A0A1H3SDB9)
